Pathway: Nucleotide excision repair - Corynebacterium glucuronolyticum
KEGG pathway cglu03420
Organism: Corynebacterium glucuronolyticum (Prokaryotes > Bacteria > Actinomycetota > Corynebacterium)
Derived from the reference map by orthology, which does not show that the pathway is active here.
Class: Genetic Information Processing > Replication and repair

[Genes]
mfd (I6J20_05680): transcription-repair coupling factor [K03723; EC 5.6.2.4]
uvrA (I6J20_04220): excinuclease ABC subunit UvrA [K03701]
I6J20_06380: excinuclease ABC subunit UvrA [K03701]
uvrB (I6J20_04255): excinuclease ABC subunit UvrB [K03702]
uvrC (I6J20_03290): excinuclease ABC subunit UvrC [K03703]
pcrA (I6J20_05940): DNA helicase PcrA [K03657; EC 5.6.2.4]
I6J20_06480: ATP-dependent DNA helicase UvrD2 [K03657; EC 5.6.2.4]
I6J20_06495: UvrD-helicase domain-containing protein [K03657; EC 5.6.2.4]
polA (I6J20_04295): DNA polymerase I [K02335; EC 2.7.7.7]
ligA (I6J20_04740): NAD-dependent DNA ligase LigA [K01972; EC 6.5.1.2]
I6J20_06150: DEAD/DEAH box helicase [K10843; EC 5.6.2.4]
